Carbohydrate-active enzymes of one genome, by CAZy family (locus or protein name [GenBank protein]).
Glycoside Hydrolases (GH) in 13 proteins; GlycosylTransferases (GT) in 20 proteins; Carbohydrate Esterases (CE) in 1 proteins; Carbohydrate-Binding Modules (CBM) in 1 proteins

GH3 (2): A11S_552 (fragment) [AGH97376.1]; A11S_1922 [AGH98723.1]
GH13 (1): A11S_1703 [AGH98505.1]
GH23 (4): A11S_1608 [AGH98412.1]; A11S_80 [AGH96917.1]; A11S_1887 [AGH98689.1]; A11S_1984 [AGH98785.1]
GH30 (1): A11S_1924 (fragment) [AGH98725.1]
GH102 (1): A11S_2398 [AGH99192.1]
GH103 (1): A11S_1198 [AGH98011.1]
GH104 (1): A11S_563 [AGH97387.1]
GH114 (1): A11S_649 [AGH97473.1]
GHnc (1): A11S_2378 [AGH99173.1]
GT2 (2): A11S_430 [AGH97263.1]; A11S_431 [AGH97264.1]
GT4 (6): A11S_70 [AGH96908.1]; A11S_302 [AGH97137.1]; A11S_428 [AGH97261.1]; A11S_460 [AGH97287.1]; A11S_527 [AGH97353.1]; A11S_974 [AGH97794.1]
GT9 (2): A11S_69 [AGH96907.1]; A11S_693 [AGH97517.1]
GT19 (1): A11S_1257 [AGH98070.1]
GT28 (1): A11S_1811 [AGH98613.1]
GT30 (1): A11S_1490 [AGH98297.1]
GT51 (2): A11S_732 [AGH97556.1]; A11S_2243 [AGH99039.1]
GT104 (1): A11S_186 [AGH97022.1]
GT119 (2): A11S_1776 [AGH98578.1]; A11S_1812 [AGH98614.1]
GT121 (1): A11S_394 [AGH97228.1]
GTnc (1): A11S_980 (fragment) [AGH97800.1]
CE11 (1): A11S_1802 [AGH98604.1]
CBM50+CBM50 (1): A11S_745 [AGH97568.1]

Name of this entry: Micavibrio aeruginosavorus EPB.